A KEGG organism pathway
Organism: Flagellimonas maritima (Prokaryotes > Bacteria > Bacteroidota > Flagellimonas)
The steps and any description are KEGG's general ones. This genome's genes are matched to them by orthology.

## Reaction sequence 1 (genes listed for only part of it)
Step 1: L-Aspartate => Iminoaspartate. Reaction R00481 or R07410 or R07407. No gene is listed for this step.
Step 2: Iminoaspartate => Quinolinate. Reaction R04292. No gene is listed for this step.
Step 3: Quinolinate => Nicotinate D-ribonucleotide. Nicotinate D-ribonucleotide + Diphosphate + CO2 <=> Quinolinate + 5-Phospho-alpha-D-ribose 1-diphosphate (R03348, EC 2.4.2.19). Catalysed by nicotinate-nucleotide pyrophosphorylase (carboxylating): nadC (HME9304_00041).
Step 4: Nicotinate D-ribonucleotide <=> Deamino-NAD+. ATP + Nicotinate D-ribonucleotide <=> Diphosphate + Deamino-NAD+ (R03005, EC 2.7.7.18). Catalysed by nicotinate-nucleotide adenylyltransferase: nadD (HME9304_01726).
Step 5: Deamino-NAD+ => NAD+. ATP + Deamino-NAD+ + Ammonia <=> AMP + Diphosphate + NAD+ (R00189, EC 6.3.1.5). Catalysed by NAD+ synthase: nadE (HME9304_02288).

## Further reactions
- Succinate semialdehyde => Succinate. Succinate semialdehyde + NAD+ + H2O <=> Succinate + NADH + H+ (R00713, EC 1.2.1.16). Catalysed by succinate-semialdehyde dehydrogenase / glutarate-semialdehyde dehydrogenase: gabD (HME9304_02581).
- Succinate semialdehyde => Succinate. Succinate semialdehyde + NADP+ + H2O <=> Succinate + NADPH + H+ (R00714, EC 1.2.1.16, 1.2.1.79). Catalysed by succinate-semialdehyde dehydrogenase / glutarate-semialdehyde dehydrogenase: gabD.
- Nicotinate D-ribonucleotide => Nicotinate D-ribonucleoside. Nicotinate D-ribonucleotide + H2O <=> Nicotinate D-ribonucleoside + Orthophosphate (R03346, EC 3.1.3.5). Catalysed by 5'-nucleotidase: HME9304_03413; 5'/3'-nucleotidase: surE (HME9304_00995).
- Nicotinate D-ribonucleoside <=> Nicotinate. Nicotinate D-ribonucleoside + Orthophosphate <=> Nicotinate + alpha-D-Ribose 1-phosphate + H+ (R02295, EC 2.4.2.1). Catalysed by purine-nucleoside phosphorylase: punA (HME9304_01018).
- Nicotinamide D-ribonucleotide <=> NAD+. ATP + Nicotinamide D-ribonucleotide <=> Diphosphate + NAD+ (R00137, EC 2.7.7.18). Catalysed by nicotinate-nucleotide adenylyltransferase: nadD.
- NAD+ => NADP+. ATP + NAD+ <=> ADP + NADP+ (R00104, EC 2.7.1.23). Catalysed by NAD+ kinase: ppnK (HME9304_02206).
- NAD+ => Nicotinamide. NAD+ + Histone N6-acetyl-L-lysine + H2O <=> Nicotinamide + Histone-L-lysine + O-Acetyl-ADP-ribose + H+ (R10633, EC 2.3.1.286). Catalysed by NAD-dependent protein deacetylase/lipoamidase: npdA (HME9304_00054).
- NAD+ => Nicotinamide. NAD+ + Protein N6-acetyl-L-lysine + H2O <=> Nicotinamide + Protein lysine + O-Acetyl-ADP-ribose + H+ (R10634, EC 2.3.1.286). Catalysed by NAD-dependent protein deacetylase/lipoamidase: npdA.
- Nicotinamide D-ribonucleotide => Nicotinamide-beta-riboside. Nicotinamide D-ribonucleotide + H2O <=> Nicotinamide-beta-riboside + Orthophosphate (R02323, EC 3.1.3.5). Catalysed by 5'-nucleotidase: HME9304_03413; 5'/3'-nucleotidase: surE.
- Nicotinamide-beta-riboside <=> Nicotinamide. Nicotinamide-beta-riboside + Orthophosphate <=> Nicotinamide + alpha-D-Ribose 1-phosphate (R02294, EC 2.4.2.1). Catalysed by purine-nucleoside phosphorylase: punA.

This pathway is Nicotinate and nicotinamide metabolism - Flagellimonas maritima.
KEGG pathway spon00760
Class: Metabolism > Metabolism of cofactors and vitamins
